A KEGG organism pathway
Organism: Actinobacillus succinogenes (Prokaryotes > Bacteria > other Gammaproteobacteria > Actinobacillus)
The steps and any description are KEGG's general ones. This genome's genes are matched to them by orthology.

Interactions and regulation (reference wiring, genes placed by orthology)
Key: -> activation, -| inhibition, => induced expression, =| repressed expression, --- binding, -+- dissociation, ..> indirect effect, -/- lost interaction, ... state change.
Asuc_1758 [sapA] --- Asuc_1757 [sapB]
Asuc_0782 [cpxA] -> Asuc_0781 [cpxR]
Asuc_0781 [cpxR] => Asuc_0990 [amiABC]/Asuc_1347 [amiABC]; Asuc_1511 [dsbA]/Asuc_0308 [dsbA]
Asuc_1755 [sapD] --- Asuc_1757 [sapB]
Asuc_1754 [sapF] --- Asuc_1756 [sapC]
Asuc_0530 [acrA] --- Asuc_0531 [acrB]
Asuc_1894 [lpxA] -> KDO2-lipid A

Genes
Asuc_1758: extracellular solute-binding protein family 5 [K19226]
Asuc_1757: binding-protein-dependent transport systems inner membrane component [K19227]
Asuc_1756: binding-protein-dependent transport systems inner membrane component [K19228]
Asuc_1755: oligopeptide/dipeptide ABC transporter, ATPase subunit [K19229]
Asuc_1754: ABC transporter related [K19230]
Asuc_0782: integral membrane sensor signal transduction histidine kinase [K07640; EC 2.7.13.3]
Asuc_0781: two component transcriptional regulator, winged helix family [K07662]
Asuc_0990: N-acetylmuramoyl-L-alanine amidase [K01448; EC 3.5.1.28]
Asuc_1347: cell wall hydrolase/autolysin [K01448; EC 3.5.1.28]
Asuc_1511: TrxA protein [K03673; EC 1.8.4.15]
Asuc_0308: DSBA oxidoreductase [K03673; EC 1.8.4.15]
Asuc_0530: efflux transporter, RND family, MFP subunit [K03585]
Asuc_0531: acriflavin resistance protein [K18138]
Asuc_1894: acyl-(acyl-carrier-protein)--UDP-N-acetylglucosamine O-acyltransferase [K00677; EC 2.3.1.129]

The pathway described above: Cationic antimicrobial peptide (CAMP) resistance - Actinobacillus succinogenes
KEGG pathway asu01503
Class: Human Diseases > Drug resistance: antimicrobial
